L-cysteine biosynthesis in Streptomyces silvensis

Class: Amino-acid biosynthesis. Proteins placed by automatic annotation (unreviewed entries).

Sub-pathway: L-cysteine from L-homocysteine and L-serine
Step 1 of 2: cystathionine beta-synthase (EC 4.2.1.22). Genes: AT728_03610 (A0A0W7X9P5)
  L-homocysteine + L-serine = L,L-cystathionine + H2O [RHEA:10112]
